Organism: Chryseobacterium geocarposphaerae. Proteins placed by automatic annotation (unreviewed entries).

Member: glycine hydroxymethyltransferase (EC 2.1.2.1). Genes: glyA (CLV73_1862, A0A2M9CAF8)
  (6R)-5,10-methylene-5,6,7,8-tetrahydrofolate + glycine + H2O = (6S)-5,6,7,8-tetrahydrofolate + L-serine [RHEA:15481]
Member: methylenetetrahydrofolate reductase (NADH) (EC 1.5.1.54); methylenetetrahydrofolate reductase [NAD(P)H] (EC 1.5.1.20). Genes: CLV73_2458 (A0A2M9C121)
  (6S)-5-methyl-5,6,7,8-tetrahydrofolate + NAD(+) = (6R)-5,10-methylene-5,6,7,8-tetrahydrofolate + NADH + H(+) [RHEA:19821]
Member: methenyltetrahydrofolate cyclohydrolase (EC 3.5.4.9); methylenetetrahydrofolate dehydrogenase (NADP(+)) (EC 1.5.1.5). Genes: folD (CLV73_3120, A0A2M9C2W6)
  (6R)-5,10-methenyltetrahydrofolate + H2O = (6R)-10-formyltetrahydrofolate + H(+) [RHEA:23700]
  (6R)-5,10-methylene-5,6,7,8-tetrahydrofolate + NADP(+) = (6R)-5,10-methenyltetrahydrofolate + NADPH [RHEA:22812]

Pathway: tetrahydrofolate interconversion (one-carbon metabolism) in Chryseobacterium geocarposphaerae.
